Vancomycin resistance - Mycolicibacterium flavescens
KEGG pathway mflv01502
Organism: Mycolicibacterium flavescens (Prokaryotes > Bacteria > Actinomycetota > Mycolicibacterium)
Derived from the reference map by orthology, which does not show that the pathway is active here.
Class: Human Diseases > Drug resistance: antimicrobial

Vancomycin (VCM) is a glycopeptide antibiotic agent that inhibits the synthesis of peptidolgycan in the production of bacterial cell walls. It is active in most Gram-positive bacteria and acts by binding to the D-Ala-D-Ala C-terminus of pentapeptide, thus blocking the addition of subunits to the peptidoglycan backbone. The resistance to VCM was first described among enterococci in the late 1980s in Europe. Subsequently, vancomycin-resistant enteococci (VRE) have been observed in many countries. The genes encoding resistance are carried on plasmids that can tranfer themselves from cell to cell and on tranponsons that can jump from plamids to the chromosome. Up to now, at least six resistance operon types are characterized, namely VanA, VanB, VanC, VanD, VanE and VanG. The VanA and VanB operons are detected on plasmids or in the chromosome, whereas the rest are found in the chromosome. In addition, Streptomyces, which is non-pathogenic, non-glycopeptide-producing actinomycete, also shows high-level resistance to VCM. In Streptomyces, novel genes (vanK and vanJ) are characterized with no counterparts found in the resistance clusters of pathogenic bacteria. The expression of vancomycin resistance pathway is induced by the VanS-VanR two component system, and D-Ala-D-Lac or D-Ala-D-Ser dipsipeptides are formed in place of D-Ala-D-Ala dipeptide. Thus, VCM cannot bind to pentadepsipeptide[D-Lac] or pentadepsipeptide[D-Ser]. The D-Ala-D-Lac variation shows high levels of resistance to VCM, especially in VanA type, wheras the D-Ala-D-Ser variation shows low levels of resistance. The modified pepidoglycan can interact with cross-linking enzymes (PBPs), thus cell wall is successfully formed.

## Genes
* ddpX (NCTC10271_00574): D-alanyl-D-alanine dipeptidase [K08641; EC 3.4.13.22]
* ddl (NCTC10271_03396): D-alanine--D-alanine ligase [K01921; EC 6.3.2.4]
* alr (NCTC10271_04014): alanine racemase [K01775; EC 5.1.1.1]
* murF (NCTC10271_02027): UDP-N-acetylmuramoyl-tripeptide--D-alanyl-D-alanine ligase [K01929; EC 6.3.2.10]
* mraY (NCTC10271_02028): Phospho-N-acetylmuramoyl-pentapeptide-transferase [K01000; EC 2.7.8.13]
* murG (NCTC10271_02031): UDP-N-acetylglucosamine--N-acetylmuramyl-(pentapeptide) pyrophosphoryl-undecaprenol N-acetylglucosamine transferase [K02563; EC 2.4.1.227]
* NCTC10271_01209: D-alanyl-D-alanine carboxypeptidase [K07260; EC 3.4.17.14]
